Nitrogen metabolism in Plasmodium knowlesi strain H

Class: Energy metabolism. Proteins placed by automatic annotation (unreviewed entries).

Member: glutamate synthase (NADH) (EC 1.4.1.14). Genes: PKNH_0421900 (A0A384KUZ2)
  2 L-glutamate + NAD(+) = L-glutamine + 2-oxoglutarate + NADH + H(+) [RHEA:13753]
